Ubiquinone biosynthesis in Nitratireductor aquibiodomus

Class: Cofactor biosynthesis. Proteins placed by automatic annotation (unreviewed entries).

Member: 4-hydroxybenzoate polyprenyltransferase (EC 2.5.1.39). Genes: ubiA (SAMN05216452_3532, A0A1H4N005)
  all-trans-octaprenyl diphosphate + 4-hydroxybenzoate = 4-hydroxy-3-(all-trans-octaprenyl)benzoate + diphosphate [RHEA:27782]
Member: 2-methoxy-6-polyprenyl-1,4-benzoquinol methylase (EC 2.1.1.201); demethylmenaquinone methyltransferase (EC 2.1.1.163). Genes: ubiE (SAMN05216452_2507, A0A1H4KXF5)
  a 2-methoxy-6-(all-trans-polyprenyl)benzene-1,4-diol + S-adenosyl-L-methionine = a 5-methoxy-2-methyl-3-(all-trans-polyprenyl)benzene-1,4-diol + S-adenosyl-L-homocysteine + H(+) [RHEA:28286]
  a 2-demethylmenaquinol + S-adenosyl-L-methionine = a menaquinol + S-adenosyl-L-homocysteine + H(+) [RHEA:42640]
Member: 3-demethylubiquinol 3-O-methyltransferase (EC 2.1.1.64); 2-polyprenyl-6-hydroxyphenol methylase (EC 2.1.1.222). Genes: ubiG (SAMN05216452_1693, A0A1H4JU96)
  a 3-demethylubiquinol + S-adenosyl-L-methionine = a ubiquinol + S-adenosyl-L-homocysteine + H(+) [RHEA:44380]
  a 3-(all-trans-polyprenyl)benzene-1,2-diol + S-adenosyl-L-methionine = a 2-methoxy-6-(all-trans-polyprenyl)phenol + S-adenosyl-L-homocysteine + H(+) [RHEA:31411]
Other members. Genes: SAMN05216452_0406 (A0A1H4IQR6), SAMN05216452_2100 (A0A1H4KAG5), SAMN05216452_2506 (A0A1H4KWF4)
